UMP biosynthesis via de novo pathway in Miniimonas arenae

Class: Pyrimidine metabolism. Proteins placed by automatic annotation (unreviewed entries).

Sub-pathway: (S)-dihydroorotate from bicarbonate
Step 1 of 3: carbamoyl-phosphate synthase (glutamine-hydrolyzing) (EC 6.3.5.5); glutaminase (EC 3.5.1.2). Genes: carA (FH969_05575, A0A5C5BCT8)
  hydrogencarbonate + L-glutamine + 2 ATP + H2O = carbamoyl phosphate + L-glutamate + 2 ADP + phosphate + 2 H(+) [RHEA:18633]
  L-glutamine + H2O = L-glutamate + NH4(+) [RHEA:15889]
Step 1 of 3: carbamoyl-phosphate synthase (glutamine-hydrolyzing) (EC 6.3.5.5); carbamoyl-phosphate synthase (ammonia) (EC 6.3.4.16). Genes: carB (FH969_05580, A0A5C5BD75)
  hydrogencarbonate + L-glutamine + 2 ATP + H2O = carbamoyl phosphate + L-glutamate + 2 ADP + phosphate + 2 H(+) [RHEA:18633]
  hydrogencarbonate + NH4(+) + 2 ATP = carbamoyl phosphate + 2 ADP + phosphate + 2 H(+) [RHEA:18029]
Step 2 of 3: aspartate carbamoyltransferase (EC 2.1.3.2). Genes: pyrB (FH969_05560, A0A5C5BCA1)
  carbamoyl phosphate + L-aspartate = N-carbamoyl-L-aspartate + phosphate + H(+) [RHEA:20013]
Step 3 of 3: dihydroorotase (EC 3.5.2.3). Genes: pyrC (FH969_05565, A0A5C5BDR8)
  (S)-dihydroorotate + H2O = N-carbamoyl-L-aspartate + H(+) [RHEA:24296]

Sub-pathway: orotate from (S)-dihydroorotate (quinone route)
Step 1 of 1: dihydroorotate dehydrogenase (quinone) (EC 1.3.5.2). Genes: FH969_09485 (A0A5C5BC90)
  (S)-dihydroorotate + a quinone = orotate + a quinol [RHEA:30187]

Sub-pathway: UMP from orotate
Step 1 of 2: orotate phosphoribosyltransferase (EC 2.4.2.10). Genes: pyrE (FH969_01745, A0A5C5BH23)
  orotidine 5'-phosphate + diphosphate = orotate + 5-phospho-alpha-D-ribose 1-diphosphate [RHEA:10380]
Step 2 of 2: orotidine-5'-phosphate decarboxylase (EC 4.1.1.23). Genes: pyrF (FH969_05585, A0A5C5BDC4)
  orotidine 5'-phosphate + H(+) = UMP + CO2 [RHEA:11596]
